Carbapenem biosynthesis - Mycobacterium adipatum
KEGG pathway madi00332
Organism: Mycobacterium adipatum (Prokaryotes > Bacteria > Actinomycetota > Mycobacterium)
Derived from the reference map by orthology, which does not show that the pathway is active here.
Only part of this genome's gene assignments is listed here.
Class: Metabolism > Biosynthesis of other secondary metabolites

Reactions
- L-Glutamate => L-Glutamyl 5-phosphate. ATP + L-Glutamate <=> ADP + L-Glutamyl 5-phosphate (R00239, EC 2.7.2.11). Catalysed by glutamate 5-kinase: A7U43_12315.
- L-Glutamyl 5-phosphate => L-Glutamate 5-semialdehyde. L-Glutamate 5-semialdehyde + Orthophosphate + NADP+ <=> L-Glutamyl 5-phosphate + NADPH + H+ (R03313, EC 1.2.1.41). Catalysed by glutamate-5-semialdehyde dehydrogenase: A7U43_12370.
